Vesicle trafficking > post-Golgi trafficking > target membrane fusion > membrane fusion complexes > Qc-type SNARE components > SFT12-group component
Oryza brachyantha, MapMan bin assignment (PLAZA 5.0)

Identifier: 22.3.5.1.4.5
Parent bin: Vesicle trafficking > post-Golgi trafficking > target membrane fusion > membrane fusion complexes > Qc-type SNARE components

Genes assigned to this bin (1):
- OB03G16530
